Organism: Prasinoderma coloniale
Source: MapMan bin assignment (PLAZA 5.0)

Genes assigned to this bin (1):
- PRCOL_00006377

MapMan bin: Coenzyme metabolism > tetrahydrofolate metabolism > folyl-polyglutamate synthetase
Identifier: 7.5.6
Parent bin: Coenzyme metabolism > tetrahydrofolate metabolism
